Pathway: Porphyrin metabolism - Singulisphaera acidiphila
KEGG pathway saci00860
Organism: Singulisphaera acidiphila (Prokaryotes > Bacteria > Planctomycetota > Singulisphaera)
The steps and any description are KEGG's general ones. This genome's genes are matched to them by orthology.
Class: Metabolism > Metabolism of cofactors and vitamins

Porphyrins are a group of chemical compounds with the backbone ring structure consisting of four linked pyrrole units. Metal complexes of porphyrins, as well as those of corrinoids with the one-carbon shorter ring structure, play important biological roles. They include iron-containing heme, magnesium-containing chlorophyll, nickel-containing coenzyme F430 and cobalt-containing cobamide (such as vitamin B12 coenzyme) as shown in this map.

Heme biosynthesis, bacteria, glutamyl-tRNA => coproporphyrin III => heme (module M00926, complete in this genome):
(1) L-Glutamyl-tRNA(Glu) => (S)-4-Amino-5-oxopentanoate. L-Glutamyl-tRNA(Glu) + NADPH + H+ <=> (S)-4-Amino-5-oxopentanoate + tRNA(Glu) + NADP+ (R04109, EC 1.2.1.70). Catalysed by glutamyl-tRNA reductase: Sinac_0220.
(2) (S)-4-Amino-5-oxopentanoate => 5-Aminolevulinate. 5-Aminolevulinate <=> (S)-4-Amino-5-oxopentanoate (R02272, EC 5.4.3.8). Catalysed by glutamate-1-semialdehyde 2,1-aminomutase: Sinac_0419, Sinac_6614.
(3) 5-Aminolevulinate => Porphobilinogen. 2 5-Aminolevulinate <=> Porphobilinogen + 2 H2O (R00036, EC 4.2.1.24). Catalysed by porphobilinogen synthase: Sinac_6616.
(4) Porphobilinogen => Hydroxymethylbilane. 4 Porphobilinogen + H2O <=> Hydroxymethylbilane + 4 Ammonia (R00084, EC 2.5.1.61). Catalysed by hydroxymethylbilane synthase: Sinac_3779.
(5) Hydroxymethylbilane => Uroporphyrinogen III. Hydroxymethylbilane <=> Uroporphyrinogen III + H2O (R03165, EC 4.2.1.75). Catalysed by uroporphyrinogen-III synthase: Sinac_1256; uroporphyrinogen III methyltransferase / synthase: Sinac_6071.
(6) Uroporphyrinogen III => Coproporphyrinogen III. Uroporphyrinogen III <=> Coproporphyrinogen III + 4 CO2 (R03197, EC 4.1.1.37). Catalysed by uroporphyrinogen decarboxylase: Sinac_1892.
(7) Coproporphyrinogen III => Coproporphyrin III. Coproporphyrinogen III + 3 Oxygen <=> Coproporphyrin III + 3 Hydrogen peroxide (R04178, EC 1.3.3.15). Catalysed by protoporphyrinogen/coproporphyrinogen III oxidase: Sinac_2350.
(8) Coproporphyrin III => Fe-coproporphyrin III. Fe-coproporphyrin III + 2 H+ <=> Coproporphyrin III + Fe2+ (R11329, EC 4.99.1.9). Catalysed by protoporphyrin/coproporphyrin ferrochelatase: Sinac_2351.
(9) Fe-coproporphyrin III => Heme. Fe-coproporphyrin III + 2 Hydrogen peroxide <=> Heme + 2 CO2 + 4 H2O (R11522, EC 1.3.98.5). Catalysed by hydrogen peroxide-dependent heme synthase: Sinac_2594.

Siroheme biosynthesis, glutamyl-tRNA => siroheme (module M00846, complete in this genome):
(1) L-Glutamyl-tRNA(Glu) => (S)-4-Amino-5-oxopentanoate. Reaction R04109 (Sinac_0220), as in step 1 of module M00926.
(2) (S)-4-Amino-5-oxopentanoate => 5-Aminolevulinate. Reaction R02272 (Sinac_0419, Sinac_6614), as in step 2 of module M00926.
(3) 5-Aminolevulinate => Porphobilinogen. Reaction R00036 (Sinac_6616), as in step 3 of module M00926.
(4) Porphobilinogen => Hydroxymethylbilane. Reaction R00084 (Sinac_3779), as in step 4 of module M00926.
(5) Hydroxymethylbilane => Uroporphyrinogen III. Reaction R03165 (Sinac_1256, Sinac_6071), as in step 5 of module M00926.
(6) Uroporphyrinogen III => Precorrin 2. 2 S-Adenosyl-L-methionine + Uroporphyrinogen III <=> 2 S-Adenosyl-L-homocysteine + Precorrin 2 (R03194, EC 2.1.1.107). Catalysed by uroporphyrinogen III methyltransferase / synthase: Sinac_6071.
(7) Precorrin 2 => Sirohydrochlorin. Precorrin 2 + NAD+ <=> Sirohydrochlorin + NADH + H+ (R03947, EC 1.3.1.76). Catalysed by precorrin-2 dehydrogenase: Sinac_0212.
(8) Sirohydrochlorin => Siroheme. Siroheme + 2 H+ <=> Fe2+ + Sirohydrochlorin (R02864, EC 4.99.1.4). Catalysed by sirohydrochlorin ferrochelatase: Sinac_3293.

Cobalamin biosynthesis, anaerobic, uroporphyrinogen III => sirohydrochlorin => cobyrinate a,c-diamide (module M00924, partly present):
(1) Uroporphyrinogen III => Precorrin 2. Reaction R03194 (Sinac_6071), as in step 6 of module M00846.
(2) Precorrin 2 => Sirohydrochlorin. Reaction R03947 (Sinac_0212), as in step 7 of module M00846.
(3) Sirohydrochlorin => Cobalt-sirohydrochlorin. Sirohydrochlorin + Cobalt ion <=> Cobalt-sirohydrochlorin + 2 H+ (R05807, EC 4.99.1.3). Catalysed by sirohydrochlorin cobaltochelatase: Sinac_1606.
(4) Cobalt-sirohydrochlorin => Cobalt-factor III. Cobalt-sirohydrochlorin + S-Adenosyl-L-methionine <=> Cobalt-factor III + S-Adenosyl-L-homocysteine (R05808, EC 2.1.1.151). Catalysed by precorrin-2/cobalt-factor-2 C20-methyltransferase: Sinac_1607.
(5) Cobalt-factor III => Cobalt-precorrin 4. Reaction R11580. No gene is listed for this step.
(6) Cobalt-precorrin 4 => Cobalt-precorrin 5A. Cobalt-precorrin 4 + S-Adenosyl-L-methionine <=> Cobalt-precorrin 5A + S-Adenosyl-L-homocysteine (R05810, EC 2.1.1.271). Catalysed by precorrin-4/cobalt-precorrin-4 C11-methyltransferase: Sinac_5980.
(7) Cobalt-precorrin 5A => Cobalt-precorrin 5B. Cobalt-precorrin 5A + H2O <=> Cobalt-precorrin 5B + Acetaldehyde (R07772, EC 3.7.1.12). Catalysed by cobalt-precorrin 5A hydrolase: Sinac_0818.
(8) Cobalt-precorrin 5B => Cobalt-precorrin 6. Cobalt-precorrin 5B + S-Adenosyl-L-methionine <=> Cobalt-precorrin 6 + S-Adenosyl-L-homocysteine (R07773, EC 2.1.1.195). Catalysed by cobalt-precorrin-5B (C1)-methyltransferase: Sinac_1620.
(9) Cobalt-precorrin 6 => Cobalt-dihydro-precorrin 6. Reaction R05812. No gene is listed for this step.
(10) Cobalt-dihydro-precorrin 6 => Cobalt-precorrin 7. Cobalt-dihydro-precorrin 6 + S-Adenosyl-L-methionine <=> Cobalt-precorrin 7 + S-Adenosyl-L-homocysteine + CO2 (R07774, EC 2.1.1.196). Catalysed by precorrin-6B C5,15-methyltransferase / cobalt-precorrin-6B C5,C15-methyltransferase: Sinac_1410, Sinac_1621.
(11) Cobalt-precorrin 7 => Cobalt-precorrin 8. Cobalt-precorrin 7 + S-Adenosyl-L-methionine <=> Cobalt-precorrin 8 + S-Adenosyl-L-homocysteine (R07775, EC 2.1.1.289). Catalysed by precorrin-6B C5,15-methyltransferase / cobalt-precorrin-6B C5,C15-methyltransferase: Sinac_1410, Sinac_1621.
(12) Cobalt-precorrin 8 => Cobyrinate. Reaction R05814. No gene is listed for this step.
(13) Cobyrinate => Cob(II)yrinate a,c diamide. Cobyrinate + 2 L-Glutamine + 2 ATP + 2 H2O <=> Cob(II)yrinate a,c diamide + 2 L-Glutamate + 2 ADP + 2 Orthophosphate (R05815, EC 6.3.5.11). Catalysed by cobyrinic acid a,c-diamide synthase: Sinac_5979, Sinac_6645.

Heme biosynthesis, plants and bacteria, glutamate => heme (module M00121, partly present):
(1) L-Glutamate => L-Glutamyl-tRNA(Glu). tRNA(Glu) + L-Glutamate + ATP <=> L-Glutamyl-tRNA(Glu) + Diphosphate + AMP (R05578, EC 6.1.1.17). Catalysed by glutamyl-tRNA synthetase: Sinac_1159.
(2) L-Glutamyl-tRNA(Glu) => (S)-4-Amino-5-oxopentanoate. Reaction R04109 (Sinac_0220), as in step 1 of module M00926.
(3) (S)-4-Amino-5-oxopentanoate => 5-Aminolevulinate. Reaction R02272 (Sinac_0419, Sinac_6614), as in step 2 of module M00926.
(4) 5-Aminolevulinate => Porphobilinogen. Reaction R00036 (Sinac_6616), as in step 3 of module M00926.
(5) Porphobilinogen => Hydroxymethylbilane. Reaction R00084 (Sinac_3779), as in step 4 of module M00926.
(6) Hydroxymethylbilane => Uroporphyrinogen III. Reaction R03165 (Sinac_1256, Sinac_6071), as in step 5 of module M00926.
(7) Uroporphyrinogen III => Coproporphyrinogen III. Reaction R03197 (Sinac_1892), as in step 6 of module M00926.
(8) Coproporphyrinogen III => Protoporphyrinogen IX. Reaction R03220 or R06895. No gene is listed for this step.
(9) Protoporphyrinogen IX => Protoporphyrin. Protoporphyrinogen IX + 3 Oxygen <=> Protoporphyrin + 3 Hydrogen peroxide (R03222, EC 1.3.3.4). Catalysed by protoporphyrinogen/coproporphyrinogen III oxidase: Sinac_2350.
(10) Protoporphyrin => Heme. Protoporphyrin + Fe2+ <=> Heme + 2 H+ (R00310, EC 4.98.1.1). Catalysed by protoporphyrin/coproporphyrin ferrochelatase: Sinac_2351.

Cobalamin biosynthesis, cobyrinate a,c-diamide => cobalamin (module M00122, partly present):
(1) Cob(II)yrinate a,c diamide => Adenosyl cobyrinate a,c diamide. 2 ATP + 2 Cob(II)yrinate a,c diamide + [Reduced NADPH---hemoprotein reductase] <=> 2 Triphosphate + 2 Adenosyl cobyrinate a,c diamide + [Oxidized NADPH---hemoprotein reductase] (R12184, EC 2.5.1.17). Catalysed by cob(I)alamin adenosyltransferase: Sinac_5623; cob(I)alamin adenosyltransferase: Sinac_1592.
(2) Adenosyl cobyrinate a,c diamide => Adenosyl cobyrinate hexaamide. Adenosyl cobyrinate a,c diamide + 4 L-Glutamine + 4 ATP + 4 H2O <=> Adenosyl cobyrinate hexaamide + 4 L-Glutamate + 4 Orthophosphate + 4 ADP (R05225, EC 6.3.5.10). Catalysed by adenosylcobyric acid synthase: Sinac_1604.
(3) Adenosyl cobyrinate hexaamide => Adenosyl cobinamide. ATP + Adenosyl cobyrinate hexaamide + (R)-1-Aminopropan-2-ol <=> ADP + Orthophosphate + Adenosyl cobinamide (R07302, EC 6.3.1.10). Catalysed by adenosylcobinamide-phosphate synthase: Sinac_1605.
(4) Adenosyl cobinamide => Adenosyl cobinamide phosphate. Adenosyl cobinamide + ATP <=> Adenosyl cobinamide phosphate + ADP (R05221, EC 2.7.1.156). Catalysed by adenosylcobinamide kinase / adenosylcobinamide-phosphate guanylyltransferase: Sinac_1082. Alternatively: Adenosyl cobinamide + GTP <=> Adenosyl cobinamide phosphate + GDP (R06558, EC 2.7.1.156). Catalysed by adenosylcobinamide kinase / adenosylcobinamide-phosphate guanylyltransferase: Sinac_1082.
- Alternative to steps 3-4: Adenosyl cobyrinate hexaamide => Adenosyl cobinamide phosphate. Adenosyl cobyrinate hexaamide + D-1-Aminopropan-2-ol O-phosphate + ATP <=> Adenosyl cobinamide phosphate + ADP + Orthophosphate (R06529, EC 6.3.1.10). Catalysed by adenosylcobinamide-phosphate synthase: Sinac_1605.
(5) Adenosyl cobinamide phosphate => Adenosine-GDP-cobinamide. Adenosyl cobinamide phosphate + GTP <=> Adenosine-GDP-cobinamide + Diphosphate (R05222, EC 2.7.7.62). Catalysed by adenosylcobinamide kinase / adenosylcobinamide-phosphate guanylyltransferase: Sinac_1082.
(6) New starting compound: Dimethylbenzimidazole => N1-(5-Phospho-alpha-D-ribosyl)-5,6-dimethylbenzimidazole. Nicotinate D-ribonucleotide + Dimethylbenzimidazole <=> Nicotinate + N1-(5-Phospho-alpha-D-ribosyl)-5,6-dimethylbenzimidazole + H+ (R04148, EC 2.4.2.21). Catalysed by nicotinate-nucleotide--dimethylbenzimidazole phosphoribosyltransferase: Sinac_5620.
(7) N1-(5-Phospho-alpha-D-ribosyl)-5,6-dimethylbenzimidazole => alpha-Ribazole. Reaction R04594. No gene is listed for this step.
(8) Adenosine-GDP-cobinamide + alpha-Ribazole => Cobamide coenzyme. Cobamide coenzyme + GMP <=> Adenosine-GDP-cobinamide + alpha-Ribazole (R05223, EC 2.7.8.26). Catalysed by adenosylcobinamide-GDP ribazoletransferase: Sinac_1081.

Further reactions:
- Precorrin 2 => Precorrin 3A. S-Adenosyl-L-methionine + Precorrin 2 <=> S-Adenosyl-L-homocysteine + Precorrin 3A + H+ (R03948, EC 2.1.1.130). Catalysed by precorrin-2/cobalt-factor-2 C20-methyltransferase: Sinac_1607.
- Precorrin 4 => Precorrin 5. S-Adenosyl-L-methionine + Precorrin 4 <=> S-Adenosyl-L-homocysteine + Precorrin 5 (R05181, EC 2.1.1.133). Catalysed by precorrin-4/cobalt-precorrin-4 C11-methyltransferase: Sinac_5980.
- Precorrin 6Y => Precorrin 8X. 2 S-Adenosyl-L-methionine + Precorrin 6Y <=> 2 S-Adenosyl-L-homocysteine + Precorrin 8X + CO2 (R05149, EC 2.1.1.132). Catalysed by precorrin-6B C5,15-methyltransferase / cobalt-precorrin-6B C5,C15-methyltransferase: Sinac_1410, Sinac_1621.
- Hydrogenobyrinate => Hydrogenobyrinate a,c diamide. Hydrogenobyrinate + 2 L-Glutamine + 2 ATP + 2 H2O <=> Hydrogenobyrinate a,c diamide + 2 Orthophosphate + 2 L-Glutamate + 2 ADP (R05224, EC 6.3.5.9). Catalysed by cobyrinic acid a,c-diamide synthase: Sinac_5979, Sinac_6645.
- Hydrogenobyrinate a,c diamide => Cob(II)yrinate a,c diamide. Hydrogenobyrinate a,c diamide + Cobalt ion + ATP + H2O <=> Cob(II)yrinate a,c diamide + Orthophosphate + ADP + H+ (R05227, EC 6.6.1.2). Catalysed by cobaltochelatase CobN: Sinac_3074, Sinac_1587.
- Cob(I)yrinate a,c diamide => Adenosyl cobyrinate a,c diamide. Cob(I)yrinate a,c diamide + ATP <=> Adenosyl cobyrinate a,c diamide + Triphosphate (R05220, EC 2.5.1.17). Catalysed by cob(I)alamin adenosyltransferase: Sinac_5623; cob(I)alamin adenosyltransferase: Sinac_1592.
- Uroporphyrinogen I => Coproporphyrinogen I. Uroporphyrinogen I <=> Coproporphyrinogen I + 4 CO2 (R04972, EC 4.1.1.37). Catalysed by uroporphyrinogen decarboxylase: Sinac_1892.
- Protoporphyrin => Magnesium protoporphyrin. ATP + Protoporphyrin + Magnesium cation + H2O <=> ADP + Orthophosphate + Magnesium protoporphyrin + 2 H+ (R03877, EC 6.6.1.1). Catalysed by magnesium chelatase subunit D: Sinac_1591; magnesium chelatase subunit I: Sinac_3056.
- Fe2+ => Fe3+. Oxygen + 4 Fe2+ + 4 H+ <=> 4 Fe3+ + 2 H2O (R00078, EC 1.16.3.1). Catalysed by bacterioferritin: Sinac_3333; bacterioferritin B: Sinac_7157.
- Heme => Heme O. Heme + H2O + trans,trans-Farnesyl diphosphate <=> Heme O + Diphosphate (R07411, EC 2.5.1.141). Catalysed by heme o synthase: Sinac_6888.
- Heme O => Heme A. Heme O + H2O + 2 Acceptor <=> Heme A + 2 Reduced acceptor (R07412, EC 1.17.99.9). Catalysed by heme a synthase: Sinac_6887.
- Cob(I)alamin => Cobamide coenzyme. ATP + Cob(I)alamin <=> Triphosphate + Cobamide coenzyme (R01492, EC 2.5.1.17). Catalysed by cob(I)alamin adenosyltransferase: Sinac_5623; cob(I)alamin adenosyltransferase: Sinac_1592.
- L-Threonine O-3-phosphate => D-1-Aminopropan-2-ol O-phosphate. L-Threonine O-3-phosphate <=> D-1-Aminopropan-2-ol O-phosphate + CO2 (R06530, EC 4.1.1.81). Catalysed by threonine-phosphate decarboxylase: Sinac_3133.
- Cobinamide => Adenosyl cobinamide. ATP + Cobinamide <=> Triphosphate + Adenosyl cobinamide (R07268, EC 2.5.1.17). Catalysed by cob(I)alamin adenosyltransferase: Sinac_5623; cob(I)alamin adenosyltransferase: Sinac_1592.

Modules complete in this genome:
- Siroheme biosynthesis, glutamyl-tRNA => siroheme (M00846)
- Heme biosynthesis, bacteria, glutamyl-tRNA => coproporphyrin III => heme (M00926)
